Protein ubiquitination in Ophiocordyceps sinensis

Class: Protein modification. Proteins placed by automatic annotation (unreviewed entries).

Other members. Genes: G6O67_007309 (A0A8H4LUD0), G6O67_006114 (A0A8H4LUR3), G6O67_008541 (A0A8H4PN26), G6O67_005676 (A0A8H4PNB7), G6O67_007736 (A0A8H4PP11), G6O67_003643 (A0A8H4PS38), G6O67_003632 (A0A8H4PS51), G6O67_003752 (A0A8H4PSL1), G6O67_002129 (A0A8H4PTU4), G6O67_002302 (A0A8H4PTZ2), G6O67_002489 (A0A8H4PUN7), G6O67_001440 (A0A8H4PXG4), G6O67_000196 (A0A8H4PYU4), G6O67_005455 (A0A8H4V5Y5), G6O67_002766 (A0A8H4V7K9)
